Organism: Rhabdonatronobacter sediminivivens. Proteins placed by automatic annotation (unreviewed entries).

Member: magnesium-protoporphyrin IX monomethyl ester (oxidative) cyclase (EC 1.14.13.81). Genes: acsF (HUK65_00480, A0A7Z0KW76)
  Mg-protoporphyrin IX 13-monomethyl ester + 3 NADPH + 3 O2 + 2 H(+) = 3,8-divinyl protochlorophyllide a + 3 NADP(+) + 5 H2O [RHEA:33235]
Member: 3,8-divinyl protochlorophyllide a 8-vinyl-reductase (NADPH) (EC 1.3.1.75). Genes: HUK65_00895 (A0A7Z0HWH5)
  protochlorophyllide a + NADP(+) = 3,8-divinyl protochlorophyllide a + NADPH + H(+) [RHEA:48884]

Pathway: chlorophyll biosynthesis (porphyrin-containing compound metabolism) in Rhabdonatronobacter sediminivivens.
